Target: Or5an1c
Organism: Mus musculus (translated from human by orthology)
Evidence: text mining, prediction, high-throughput screens or automatic expansion of pathway diagrams; not curated as such by hand
Identifier: Q8VFV8

Text-mined or predicted regulation:
Transcription factors without a cited paper, each regulates transcription of Or5an1c: Mitf [PAZAR, DoRothEA confidence D]